A KEGG organism pathway
Organism: Malania oleifera (Eukaryotes > Plants > Eudicots > Ximeniaceae)
Projected from a reference pathway through KEGG orthologs, so not all of it need apply to this organism.

Reactions
- L-Serine <=> D-Serine (R00589, EC 5.1.1.18). Catalysed by serine racemase: 131164444.
- D-Cysteine => Pyruvate. D-Cysteine + H2O <=> Hydrogen sulfide + Ammonia + Pyruvate (R01874, EC 4.4.1.15). Catalysed by D-cysteine desulfhydrase: 131144650, 131163114.
- LL-2,6-Diaminoheptanedioate <=> meso-2,6-Diaminoheptanedioate (R02735, EC 5.1.1.7). Catalysed by diaminopimelate epimerase: 131159635.
- meso-2,6-Diaminoheptanedioate => L-Lysine. meso-2,6-Diaminoheptanedioate <=> L-Lysine + CO2 (R00451, EC 4.1.1.20). Catalysed by diaminopimelate decarboxylase: 131155303, 131156493.

The pathway described above: D-Amino acid metabolism - Malania oleifera
KEGG pathway mof00470
Class: Metabolism > Metabolism of other amino acids
